# Biosynthesis of various plant secondary metabolites - Lysobacter sp. TY2-98
KEGG pathway lyt00999
Organism: Lysobacter sp. TY2-98 (Prokaryotes > Bacteria > other Gammaproteobacteria > Lysobacter)
The steps and any description are KEGG's general ones. This genome's genes are matched to them by orthology.
Class: Metabolism > Biosynthesis of other secondary metabolites

## Reactions
L-Methionine => S-Adenosyl-L-methionine. Orthophosphate + Diphosphate + S-Adenosyl-L-methionine <=> ATP + L-Methionine + H2O (R00177, EC 2.5.1.6). Catalysed by S-adenosylmethionine synthetase: DWG18_02815.
3-Dehydroshikimate => 3,5-Dehydroshikimate. 3-Dehydroshikimate + NADP+ <=> 3,5-Dehydroshikimate + NADPH + H+ (R12885, EC 1.1.1.25). Catalysed by shikimate dehydrogenase: DWG18_12840.
